Organism: Rattus norvegicus (translated from human by orthology)
Evidence: text mining, prediction, high-throughput screens or automatic expansion of pathway diagrams; not curated as such by hand

Text-mined or predicted regulation:
1. E2f4 regulates transcription of [this gene product] [HTRIdb, PAZAR, DoRothEA confidence D; PMID 17531812]
2. Transcription factors without a cited paper, each regulates transcription of [this gene product]: A0A8I5ZMQ8, Egr1, Ets1, Hnf4a, Mitf, Tfap2c [PAZAR, DoRothEA confidence D]; A0A8I5ZPH2, Hes1, Zfx [ReMap, DoRothEA confidence D]

Target: Paip1
Identifier: A0A0G2JVP5